# Redox homeostasis > controlled reactive oxygen generation > xanthine dehydrogenase

Organism: Sorghum bicolor
Source: MapMan bin assignment (PLAZA 5.0)

Genes assigned to this bin (1):
- LOC110434890 (xanthine dehydrogenase)

Identifier: 10.1.2
Parent bin: Redox homeostasis > controlled reactive oxygen generation
